Predicted complex BCL10-BIRC3-MIS18BP1-RAB20
Organism: Homo sapiens
Complex Portal accession: CPX-10661

Components:
1. BCL10 (B-cell lymphoma/leukemia 10, UniProt O95999)
2. BIRC3 (Baculoviral IAP repeat-containing protein 3, UniProt Q13489)
3. MIS18BP1 (Mis18-binding protein 1, UniProt Q6P0N0)
4. RAB20 (Ras-related protein Rab-20, UniProt Q9NX57)

hu.MAP: huMAP3_01302.1
Evidence: machine learning method evidence used in automatic assertion (ECO:0008004)